Organism: Monoglobus pectinilyticus. Proteins placed by automatic annotation (unreviewed entries).

Sub-pathway: L-valine from pyruvate
Step 1 of 4: acetolactate synthase (EC 2.2.1.6). Genes: B9O19_01822 (A0A2K9P413), B9O19_01821 (A0A2K9P420)
  2 pyruvate + H(+) = (2S)-2-acetolactate + CO2 [RHEA:25249]
Step 2 of 4: ketol-acid reductoisomerase (NADP(+)) (EC 1.1.1.86); ketol-acid reductoisomerase [NAD(P)(+)] (EC 1.1.1.383). Genes: ilvC (B9O19_01823, A0A2K9P3Z6)
  (2R)-2,3-dihydroxy-3-methylbutanoate + NADP(+) = (2S)-2-acetolactate + NADPH + H(+) [RHEA:22068]
  (2R,3R)-2,3-dihydroxy-3-methylpentanoate + NADP(+) = (S)-2-ethyl-2-hydroxy-3-oxobutanoate + NADPH + H(+) [RHEA:13493]
Step 3 of 4: dihydroxy-acid dehydratase (EC 4.2.1.9). Genes: ilvD (B9O19_01570, A0A2K9P523)
  (2R,3R)-2,3-dihydroxy-3-methylpentanoate = (S)-3-methyl-2-oxopentanoate + H2O [RHEA:27694]
  (2R)-2,3-dihydroxy-3-methylbutanoate = 3-methyl-2-oxobutanoate + H2O [RHEA:24809]
Step 4 of 4: branched-chain-amino-acid transaminase (EC 2.6.1.42). Genes: B9O19_00059 (A0A2K9NYY1)
  L-isoleucine + 2-oxoglutarate = (S)-3-methyl-2-oxopentanoate + L-glutamate [RHEA:24801]
  L-leucine + 2-oxoglutarate = 4-methyl-2-oxopentanoate + L-glutamate [RHEA:18321]
  L-valine + 2-oxoglutarate = 3-methyl-2-oxobutanoate + L-glutamate [RHEA:24813]

Pathway: L-valine biosynthesis (amino-acid biosynthesis) in Monoglobus pectinilyticus.
